Organism: Liquorilactobacillus sucicola DSM 21376 = JCM 15457. Proteins placed by automatic annotation (unreviewed entries).

Member: glycine hydroxymethyltransferase (EC 2.1.2.1). Genes: glyA (FD15_GL001424, A0A0R2E1I2)
  (6R)-5,10-methylene-5,6,7,8-tetrahydrofolate + glycine + H2O = (6S)-5,6,7,8-tetrahydrofolate + L-serine [RHEA:15481]
Member: methylenetetrahydrofolate reductase (NADH) (EC 1.5.1.54); methylenetetrahydrofolate reductase [NAD(P)H] (EC 1.5.1.20). Genes: FD15_GL001300 (A0A023CVY1)
  (6S)-5-methyl-5,6,7,8-tetrahydrofolate + NAD(+) = (6R)-5,10-methylene-5,6,7,8-tetrahydrofolate + NADH + H(+) [RHEA:19821]
Member: formate--tetrahydrofolate ligase (EC 6.3.4.3). Genes: fhs (FD15_GL001406, A0A0R2DQ59)
  (6S)-5,6,7,8-tetrahydrofolate + formate + ATP = (6R)-10-formyltetrahydrofolate + ADP + phosphate [RHEA:20221]
Member: methenyltetrahydrofolate cyclohydrolase (EC 3.5.4.9); methylenetetrahydrofolate dehydrogenase (NADP(+)) (EC 1.5.1.5). Genes: folD (FD15_GL001906, A0A023CU74)
  (6R)-5,10-methenyltetrahydrofolate + H2O = (6R)-10-formyltetrahydrofolate + H(+) [RHEA:23700]
  (6R)-5,10-methylene-5,6,7,8-tetrahydrofolate + NADP(+) = (6R)-5,10-methenyltetrahydrofolate + NADPH [RHEA:22812]

Pathway: tetrahydrofolate interconversion (one-carbon metabolism) in Liquorilactobacillus sucicola DSM 21376 = JCM 15457.
